L-lysine biosynthesis via AAA pathway in Flavobacterium suncheonense GH29-5 = DSM 17707

Class: Amino-acid biosynthesis. Proteins placed by automatic annotation (unreviewed entries).

Sub-pathway: L-lysine from L-alpha-aminoadipate (fungal route)
Step 3 of 3: saccharopine dehydrogenase (NAD(+), L-lysine-forming) (EC 1.5.1.7). Genes: Q764_10385 (A0A0A2M8J5)
  L-saccharopine + NAD(+) + H2O = L-lysine + 2-oxoglutarate + NADH + H(+) [RHEA:12440]
